Organism: Xaviernesmea oryzae. Proteins placed by automatic annotation (unreviewed entries).

Other members. Genes: BJF93_05015 (A0A1Q9AUX2)

Pathway: S-adenosyl-L-methionine biosynthesis (amino-acid biosynthesis) in Xaviernesmea oryzae.
